Pathway: Sulfur metabolism - Methylomagnum ishizawai
KEGG pathway misz00920
Organism: Methylomagnum ishizawai (Prokaryotes > Bacteria > other Gammaproteobacteria > Methylomagnum)
Genes are placed on KEGG's reference pathway by orthology. The organism may not use every step.
Class: Metabolism > Energy metabolism

Cysteine biosynthesis, serine => cysteine (module M00021, complete in this genome):
1. L-Serine => O-Acetyl-L-serine. L-Serine + Acetyl-CoA <=> O-Acetyl-L-serine + CoA (R00586, EC 2.3.1.30). Catalysed by serine O-acetyltransferase: cysE_1 (MishRS11D_02250), MishRS11D_20090, cysE_2 (MishRS11D_28690).
2. O-Acetyl-L-serine + Hydrogen sulfide => L-Cysteine. O-Acetyl-L-serine + Hydrogen sulfide <=> L-Cysteine + Acetate (R00897, EC 2.5.1.47). Catalysed by cysteine synthase: MishRS11D_20100.

Assimilatory sulfate reduction, sulfate => H2S (module M00176, partly present):
1. Sulfate <=> Adenylyl sulfate. ATP + Sulfate <=> Diphosphate + Adenylyl sulfate (R00529, EC 2.7.7.4). Catalysed by sulfate adenylyltransferase subunit 1: cysNC (MishRS11D_33740); sulfate adenylyltransferase subunit 2: cysD (MishRS11D_33750).
2. Adenylyl sulfate => 3'-Phosphoadenylyl sulfate. ATP + Adenylyl sulfate <=> ADP + 3'-Phosphoadenylyl sulfate (R00509, EC 2.7.1.25). Catalysed by adenylylsulfate kinase: cysC1 (MishRS11D_14830).
3. 3'-Phosphoadenylyl sulfate => Sulfite. Thioredoxin + 3'-Phosphoadenylyl sulfate <=> Thioredoxin disulfide + Sulfite + Adenosine 3',5'-bisphosphate (R02021, EC 1.8.4.8). Catalysed by phosphoadenosine phosphosulfate reductase: cysH (MishRS11D_28170).
4. Sulfite <=> Hydrogen sulfide. Hydrogen sulfide + 3 NADP+ + 3 H2O <=> Sulfite + 3 NADPH + 3 H+ (R00858, EC 1.8.1.2). Catalysed by sulfite reductase (NADPH) hemoprotein beta-component: cysI (MishRS11D_10090).

Further reactions:
- Thiosulfate => Sulfate. Thiosulfate + 5 H2O + 8 Ferricytochrome c <=> 2 Sulfate + 8 Ferrocytochrome c + 10 H+ (R10151). Catalysed by sulfane dehydrogenase subunit SoxC: MishRS11D_07200; sulfur-oxidizing protein SoxY: MishRS11D_10330, MishRS11D_26630; sulfur-oxidizing protein SoxZ: soxZ (MishRS11D_19390); S-disulfanyl-L-cysteine oxidoreductase SoxD: MishRS11D_07190.
- Hydrogen sulfide => Sulfur. Hydrogen sulfide + 2 Ferricytochrome c <=> Sulfur + 2 Ferrocytochrome c + 2 H+ (R09499, EC 1.8.2.3). Catalysed by sulfide dehydrogenase [flavocytochrome c] flavoprotein chain: fccB-2 (MishRS11D_20890); cytochrome subunit of sulfide dehydrogenase: MishRS11D_20900.
- 3'-Phosphoadenylyl sulfate => Adenylyl sulfate. 3'-Phosphoadenylyl sulfate + H2O <=> Adenylyl sulfate + Orthophosphate (R00508, EC 3.1.3.7). Catalysed by 3'(2'), 5'-bisphosphate nucleotidase: MishRS11D_21140.
- O-Succinyl-L-homoserine + Hydrogen sulfide => Succinate + L-Homocysteine. O-Succinyl-L-homoserine + Hydrogen sulfide <=> L-Homocysteine + Succinate (R01288, EC 2.5.1.-). Catalysed by O-succinylhomoserine sulfhydrylase: metZ (MishRS11D_23960).
- Hydrogen sulfide => Polysulfide. n Hydrogen sulfide + n Quinone <=> Polysulfide + n Hydroquinone (R10152, EC 1.8.5.4). Catalysed by sulfide:quinone oxidoreductase: MishRS11D_34640, MishRS11D_41140.
- Methanethiol => Hydrogen sulfide. Methanethiol + Oxygen + H2O <=> Hydrogen sulfide + Formaldehyde + Hydrogen peroxide (R01851, EC 1.8.3.4). Catalysed by methanethiol oxidase: MishRS11D_16670.
- Thiosulfate => Sulfite. Thiosulfate + Cyanide ion <=> Sulfite + Thiocyanate (R01931, EC 2.8.1.1). Catalysed by thiosulfate/3-mercaptopyruvate sulfurtransferase: MishRS11D_32280.
- L-Homoserine => O-Succinyl-L-homoserine. Succinyl-CoA + L-Homoserine <=> CoA + O-Succinyl-L-homoserine (R01777, EC 2.3.1.46). Catalysed by homoserine O-succinyltransferase/O-acetyltransferase: MishRS11D_20860.
- Alkanesulfonate => Sulfite. Alkanesulfonate + Reduced FMN + Oxygen <=> Aldehyde + FMN + Sulfite + H2O (R07210, EC 1.14.14.5). Catalysed by FMN reductase: MishRS11D_00910; alkanesulfonate monooxygenase: ssuD (MishRS11D_01030).
- Dimethyl sulfone => Methanesulfonic acid. Dimethyl sulfone + 2 Reduced FMN + 2 Oxygen <=> Methanesulfonic acid + Formaldehyde + 2 FMN + 2 H2O (R10203, EC 1.14.14.35). Catalysed by dimethylsulfone monooxygenase: MishRS11D_01000.
- Methanesulfonic acid => Sulfite. Methanesulfonic acid + Reduced FMN + Oxygen <=> FMN + Sulfite + H2O + Formaldehyde (R10206, EC 1.14.14.34, 1.14.14.5). Catalysed by FMN reductase: MishRS11D_00910; alkanesulfonate monooxygenase: ssuD.

Other genes on the map:
- cysP (MishRS11D_38560): sulfate ABC transporter substrate-binding protein [K23163]
- MishRS11D_38590: sulfate ABC transporter permease [K02046]
- cysW (MishRS11D_38600): sulfate ABC transporter permease subunit CysW [K02047]
- cysA (MishRS11D_38610): sulfate/thiosulfate import ATP-binding protein CysA [K02045; EC 7.3.2.3]
- MishRS11D_32520: sulfonate ABC transporter substrate-binding protein [K15553]
- MishRS11D_32530: ABC transporter permease [K15554]
- ssuB3 (MishRS11D_32540): aliphatic sulfonates import ATP-binding protein SsuB 3 [K15555; EC 7.6.2.14]

Modules complete in this genome:
- Cysteine biosynthesis, serine => cysteine (M00021)
- Sulfide oxidation, sulfide => sulfur (M00985)
